A KEGG organism pathway
Organism: Pimelobacter simplex (Prokaryotes > Bacteria > Actinomycetota > Pimelobacter)
Projected from a reference pathway through KEGG orthologs, so not all of it need apply to this organism.

Reaction sequence 1
Step 1: Propanoyl-CoA => (S)-Methylmalonyl-CoA. ATP + Propanoyl-CoA + HCO3- <=> ADP + Orthophosphate + (S)-Methylmalonyl-CoA (R01859, EC 6.4.1.3). Catalysed by acetyl-CoA/propionyl-CoA carboxylase carboxyl transferase subunit: KR76_18745; propionyl-CoA/long-chain acyl-CoA carboxylase carboxyl transferase subunit: KR76_19995; acyl-CoA carboxylase epsilon subunit: KR76_20000.
Step 2: (S)-Methylmalonyl-CoA <=> (R)-Methylmalonyl-CoA. (R)-Methylmalonyl-CoA <=> (S)-Methylmalonyl-CoA (R02765, EC 5.1.99.1). Catalysed by methylmalonyl-CoA/ethylmalonyl-CoA epimerase: KR76_10650.
Step 3: (R)-Methylmalonyl-CoA <=> Succinyl-CoA (R00833, EC 5.4.99.2). Catalysed by methylmalonyl-CoA mutase: KR76_07250.

Further reactions
- Propanoyl-CoA <=> Propenoyl-CoA. Propanoyl-CoA + Oxygen <=> Propenoyl-CoA + Hydrogen peroxide (R12356, EC 1.3.3.6). Catalysed by acyl-CoA oxidase: KR76_03245.
- Propenoyl-CoA <=> 3-Hydroxypropionyl-CoA. 3-Hydroxypropionyl-CoA <=> Propenoyl-CoA + H2O (R03045, EC 4.2.1.17). Catalysed by enoyl-CoA hydratase: KR76_09330; 3-hydroxyacyl-CoA dehydrogenase / enoyl-CoA hydratase / 3-hydroxybutyryl-CoA epimerase: KR76_00685.
- 3-Oxopropanoate => Acetyl-CoA. 3-Oxopropanoate + CoA + NAD+ <=> Acetyl-CoA + CO2 + NADH + H+ (R00705, EC 1.2.1.18, 1.2.1.27). Catalysed by malonate-semialdehyde dehydrogenase (acetylating) / methylmalonate-semialdehyde dehydrogenase: KR76_16095.
- 3-Oxopropanoate => Acetyl-CoA. 3-Oxopropanoate + CoA + NADP+ <=> Acetyl-CoA + CO2 + NADPH + H+ (R00706, EC 1.2.1.18). Catalysed by malonate-semialdehyde dehydrogenase (acetylating) / methylmalonate-semialdehyde dehydrogenase: KR76_16095.
- (Z)-But-2-ene-1,2,3-tricarboxylate <=> (2S,3R)-3-Hydroxybutane-1,2,3-tricarboxylate. (2S,3R)-3-Hydroxybutane-1,2,3-tricarboxylate <=> (Z)-But-2-ene-1,2,3-tricarboxylate + H2O (R04425, EC 4.2.1.99). Catalysed by aconitate hydratase A / 2-methylisocitrate dehydratase: KR76_11960.
- Propanoate <=> Propanoyl-CoA. ATP + Propanoate + CoA <=> ADP + Orthophosphate + Propanoyl-CoA (R00920, EC 6.2.1.13). Catalysed by acetate---CoA ligase (ADP-forming): KR76_18610.
- Thiamin diphosphate + 2-Oxobutanoate => 2-(alpha-Hydroxypropyl)thiamine diphosphate. 2-Oxobutanoate + Thiamin diphosphate <=> 2-(alpha-Hydroxypropyl)thiamine diphosphate + CO2 (R10996, EC 1.2.4.4). Catalysed by 2-oxoisovalerate dehydrogenase E1 component subunit alpha: KR76_24280; 2-oxoisovalerate dehydrogenase E1 component subunit beta: KR76_24275; 2-oxoisovalerate dehydrogenase E1 component: KR76_25410.
- 2-(alpha-Hydroxypropyl)thiamine diphosphate + Enzyme N6-(lipoyl)lysine <=> Enzyme N6-(S-propyldihydrolipoyl)lysine + Thiamin diphosphate (R10997, EC 1.2.4.4). Catalysed by 2-oxoisovalerate dehydrogenase E1 component subunit alpha: KR76_24280; 2-oxoisovalerate dehydrogenase E1 component subunit beta: KR76_24275; 2-oxoisovalerate dehydrogenase E1 component: KR76_25410.
- Enzyme N6-(S-propyldihydrolipoyl)lysine => Enzyme N6-(dihydrolipoyl)lysine + Propanoyl-CoA. Propanoyl-CoA + Enzyme N6-(dihydrolipoyl)lysine <=> CoA + Enzyme N6-(S-propyldihydrolipoyl)lysine (R10998, EC 2.3.1.168). Catalysed by 2-oxoisovalerate dehydrogenase E2 component (dihydrolipoyl transacylase): KR76_24270.
- Enzyme N6-(dihydrolipoyl)lysine => Enzyme N6-(lipoyl)lysine. Enzyme N6-(dihydrolipoyl)lysine + NAD+ <=> Enzyme N6-(lipoyl)lysine + NADH + H+ (R07618, EC 1.8.1.4). Catalysed by dihydrolipoyl dehydrogenase: KR76_20325.
- beta-Alanine <=> 3-Oxopropanoate. beta-Alanine + 2-Oxoglutarate <=> 3-Oxopropanoate + L-Glutamate (R00908, EC 2.6.1.19). Catalysed by 4-aminobutyrate aminotransferase / (S)-3-amino-2-methylpropionate transaminase / 5-aminovalerate transaminase: KR76_11770.
- Acetyl-CoA => Malonyl-CoA. ATP + Acetyl-CoA + HCO3- <=> ADP + Orthophosphate + Malonyl-CoA (R00742, EC 6.4.1.2). Catalysed by acetyl-CoA/propionyl-CoA carboxylase carboxyl transferase subunit: KR76_18745.
- (S)-Methylmalonate semialdehyde => Propanoyl-CoA. (S)-Methylmalonate semialdehyde + CoA + NAD+ <=> Propanoyl-CoA + CO2 + NADH + H+ (R00935, EC 1.2.1.27). Catalysed by malonate-semialdehyde dehydrogenase (acetylating) / methylmalonate-semialdehyde dehydrogenase: KR76_16095.
- Succinate <=> Succinyl-CoA. ATP + Succinate + CoA <=> ADP + Orthophosphate + Succinyl-CoA (R00405, EC 6.2.1.5). Catalysed by succinyl-CoA synthetase alpha subunit: KR76_06970; succinyl-CoA synthetase beta subunit: KR76_06965.

The pathway described above: Propanoate metabolism - Pimelobacter simplex
KEGG pathway psim00640
Class: Metabolism > Carbohydrate metabolism
